Pathway: Riboflavin metabolism - Halomonas elongata
KEGG pathway hel00740
Organism: Halomonas elongata (Prokaryotes > Bacteria > other Gammaproteobacteria > Halomonas)
Derived from the reference map by orthology, which does not show that the pathway is active here.
Class: Metabolism > Metabolism of cofactors and vitamins

Riboflavin biosynthesis, plants and bacteria, GTP => riboflavin/FMN/FAD (module M00125, partly present)
1) GTP => 2,5-Diamino-6-(5-phospho-D-ribosylamino)pyrimidin-4(3H)-one. GTP + 4 H2O <=> Formate + 2,5-Diamino-6-(5-phospho-D-ribosylamino)pyrimidin-4(3H)-one + 2 Orthophosphate (R00425, EC 3.5.4.25). Catalysed by GTP cyclohydrolase II: ribA (HELO_1088); 3,4-dihydroxy 2-butanone 4-phosphate synthase / GTP cyclohydrolase II: ribB (HELO_3590).
2) 2,5-Diamino-6-(5-phospho-D-ribosylamino)pyrimidin-4(3H)-one => 5-Amino-6-(5'-phosphoribosylamino)uracil. 2,5-Diamino-6-(5-phospho-D-ribosylamino)pyrimidin-4(3H)-one + H2O <=> 5-Amino-6-(5'-phosphoribosylamino)uracil + Ammonia (R03459, EC 3.5.4.26). Catalysed by diaminohydroxyphosphoribosylaminopyrimidine deaminase / 5-amino-6-(5-phosphoribosylamino)uracil reductase: ribD (HELO_3591).
3) 5-Amino-6-(5'-phosphoribosylamino)uracil => 5-Amino-6-(5'-phospho-D-ribitylamino)uracil. 5-Amino-6-(5'-phospho-D-ribitylamino)uracil + NADP+ <=> 5-Amino-6-(5'-phosphoribosylamino)uracil + NADPH + H+ (R03458, EC 1.1.1.193). Catalysed by diaminohydroxyphosphoribosylaminopyrimidine deaminase / 5-amino-6-(5-phosphoribosylamino)uracil reductase: ribD.
4) 5-Amino-6-(5'-phospho-D-ribitylamino)uracil => 5-Amino-6-(1-D-ribitylamino)uracil. Reaction R07280. No gene is listed for this step.
5) New starting compound: D-Ribulose 5-phosphate => L-3,4-Dihydroxybutan-2-one 4-phosphate. D-Ribulose 5-phosphate <=> L-3,4-Dihydroxybutan-2-one 4-phosphate + Formate (R07281, EC 4.1.99.12). Catalysed by 3,4-dihydroxy 2-butanone 4-phosphate synthase / GTP cyclohydrolase II: ribB.
6) 5-Amino-6-(1-D-ribitylamino)uracil + L-3,4-Dihydroxybutan-2-one 4-phosphate => 6,7-Dimethyl-8-(D-ribityl)lumazine. 5-Amino-6-(1-D-ribitylamino)uracil + L-3,4-Dihydroxybutan-2-one 4-phosphate <=> 6,7-Dimethyl-8-(D-ribityl)lumazine + 2 H2O + Orthophosphate (R04457, EC 2.5.1.78). Catalysed by 6,7-dimethyl-8-ribityllumazine synthase: ribH2 (HELO_1195), ribH1 (HELO_3589).
7) 6,7-Dimethyl-8-(D-ribityl)lumazine => Riboflavin. 2 6,7-Dimethyl-8-(D-ribityl)lumazine <=> Riboflavin + 5-Amino-6-(1-D-ribitylamino)uracil (R00066, EC 2.5.1.9). Catalysed by riboflavin synthase: ribC (HELO_2996).
8) Riboflavin => FMN. ATP + Riboflavin <=> ADP + FMN (R00549, EC 2.7.1.26). Catalysed by riboflavin kinase / FMN adenylyltransferase: ribF (HELO_1316).
9) FMN => FAD. ATP + FMN <=> Diphosphate + FAD (R00161, EC 2.7.7.2). Catalysed by riboflavin kinase / FMN adenylyltransferase: ribF.

Further reactions
  Reduced FMN => Dimethylbenzimidazole. Reduced FMN + Oxygen <=> Dimethylbenzimidazole + D-Erythrose 4-phosphate + H2O (R09083, EC 1.13.11.79). Catalysed by 5,6-dimethylbenzimidazole synthase: bluB (HELO_1843).
  Dimethylallyl phosphate + Reduced FMN => Prenylated FMNH2. Dimethylallyl phosphate + Reduced FMN <=> Prenylated FMNH2 + Orthophosphate (R11225, EC 2.5.1.129). Catalysed by flavin prenyltransferase: ubiX (HELO_2188).
  Dimethylallyl diphosphate => Dimethylallyl phosphate. Dimethylallyl diphosphate + H2O <=> Dimethylallyl phosphate + Orthophosphate (R12896, EC 3.6.1.-). Catalysed by ADP-ribose diphosphatase: nudF (HELO_1711).
  Prenol => Dimethylallyl phosphate. Prenol + ATP <=> Dimethylallyl phosphate + ADP (R12897, EC 2.7.1.-). Catalysed by hydroxyethylthiazole kinase: thiM (HELO_4302).
